L-lysine biosynthesis via DAP pathway in Tsukamurella tyrosinosolvens

Class: Amino-acid biosynthesis. Proteins placed by automatic annotation (unreviewed entries).

Sub-pathway: (S)-tetrahydrodipicolinate from L-aspartate
Step 1 of 4: aspartate kinase (EC 2.7.2.4). Genes: SAMN04489793_5266 (A0A1H5C074)
  L-aspartate + ATP = 4-phospho-L-aspartate + ADP [RHEA:23776]
Step 2 of 4: aspartate-semialdehyde dehydrogenase (EC 1.2.1.11). Genes: asd (SAMN04489793_5265, A0A1H5BZS3)
  L-aspartate 4-semialdehyde + phosphate + NADP(+) = 4-phospho-L-aspartate + NADPH + H(+) [RHEA:24284]
Step 3 of 4: 4-hydroxy-tetrahydrodipicolinate synthase (EC 4.3.3.7). Genes: dapA (SAMN04489793_2160, A0A1H4S343), dapA (SAMN04489793_2588, A0A1H4TGV6)
  L-aspartate 4-semialdehyde + pyruvate = (2S,4S)-4-hydroxy-2,3,4,5-tetrahydrodipicolinate + H2O + H(+) [RHEA:34171]
Step 4 of 4: 4-hydroxy-tetrahydrodipicolinate reductase (EC 1.17.1.8). Genes: dapB (SAMN04489793_2154, A0A1H4S218)
  (S)-2,3,4,5-tetrahydrodipicolinate + NAD(+) + H2O = (2S,4S)-4-hydroxy-2,3,4,5-tetrahydrodipicolinate + NADH + H(+) [RHEA:35323]
  (S)-2,3,4,5-tetrahydrodipicolinate + NADP(+) + H2O = (2S,4S)-4-hydroxy-2,3,4,5-tetrahydrodipicolinate + NADPH + H(+) [RHEA:35331]

Sub-pathway: LL-2,6-diaminopimelate from (S)-tetrahydrodipicolinate (succinylase route)
Step 1 of 3: 2,3,4,5-tetrahydropyridine-2,6-dicarboxylate N-succinyltransferase (EC 2.3.1.117). Genes: dapD (SAMN04489793_1544, A0A1H4PT64)
  (S)-2,3,4,5-tetrahydrodipicolinate + succinyl-CoA + H2O = (S)-2-succinylamino-6-oxoheptanedioate + CoA [RHEA:17325]

Sub-pathway: DL-2,6-diaminopimelate from LL-2,6-diaminopimelate
Step 1 of 1: diaminopimelate epimerase (EC 5.1.1.7). Genes: dapF (SAMN04489793_2198, A0A1H4S7F9)
  (2S,6S)-2,6-diaminopimelate = meso-2,6-diaminopimelate [RHEA:15393]

Sub-pathway: L-lysine from DL-2,6-diaminopimelate
Step 1 of 1: diaminopimelate decarboxylase (EC 4.1.1.20). Genes: lysA (SAMN04489793_1623, A0A1H4Q2L9)
  meso-2,6-diaminopimelate + H(+) = L-lysine + CO2 [RHEA:15101]
